Organism: Xenopus tropicalis

Ligands in cell-cell communication lists:
alkal1: listed by ConnectomeDB2025; inferred from the human pair; PMID 26630010, 34646012
alkal2: listed by ConnectomeDB2025; inferred from the human pair; PMID 26630010, 34646012

Receptor: ltk